Organism: Lotus japonicus
Source: MapMan bin assignment (MapMan store resource 543)

Genes assigned to this bin (4):
lotjagi3g1v0025800, lotjagi3g1v0520300, lotjagi4g1v0022400, lotjagi6g1v0231800

MapMan bin: Chromatin organisation > histone chaperone activities > CAF1 histone chaperone complex > component CAF1c/MSI
Identifier: 12.2.1.3
Parent bin: Chromatin organisation > histone chaperone activities > CAF1 histone chaperone complex
